urate conversion to allantoin II

Organism: Arabidopsis halleri
Source: AhalleriCyc enzyme list, placed on PMN pathways by enzyme name (computationally predicted pathway/genome database)

Identifier: PWY-7394
Pathway class: Urate Degradation
Linked pathways: (S)-(+)-allantoin -> Allantoin Degradation
Evidence in the reference record: computational

Summary (from the reference record of this pathway):
Summary from MetaCyc:

The purine degradation pathway plays an important role in nitrogen metabolism in most organisms. The final product of de novo purine biosynthesis, IMP, is degraded through sequential enzymatic steps into urate, which contains a high level of nitrogen [PMID 11891236] (see purine nucleotides degradation II (aerobic)). In most organisms, including some bacteria, plants, and certain animals, urate is metabolized via a common pathway, producing the stereospecific form (S)-(+)-allantoin as the final product [PMID 16317038]. Some organisms that are not able to degrade urate include humans, apes, birds and reptiles [PMID 16462750].

It has previously been thought that allantoin is formed from urate in a single step, catalyzed by urate oxidase. However, it is now established that the process involves three different enzymes [PMID 16462750]. In the first step of the pathway urate is oxidized to (S)-5-hydroxyisourate. There are four analogous types of urate hydroxylase enzymes, all of which hydroxylate urate to (S)-5-hydroxyisourate. The first type, encoded by the G-10284 gene, was discovered in Glycine max [PMID 16593585]. The other three types are represented by the HpxO from Klebsiella pneumoniae [PMID 19260710], HpyO from Xanthomonas campestris [PMID 23760935], and PuuD from Agrobacterium tumefaciens [PMID 26349049].

(S)-5-hydroxyisourate is relatively unstable, and indeed decomposes in vitro to yield allantoin. However, this spontaneous reaction is unlikely to be physiologically relevant, because spontaneous decomposition yields racemic allantoin, while organisms contain mostly the (S)-(+)-allantoin enantiomer.

An enzyme that catalyzes the hydrolysis of the N1-C6 bond of (S)-5-hydroxyisourate, forming (S)-2-oxo-4-hydroxy-4-carboxy-5-ureidoimidazoline, has been discovered and isolated from Glycine max [PMID 10567345]. An enzyme that catalyzes the decarboxylation of (S)-2-oxo-4-hydroxy-4-carboxy-5-ureidoimidazoline to (S)-(+)-allantoin was first discovered in mouse [PMID 16462750] and eventually purified from Klebsiella pneumoniae [PMID 20826786].

Reaction steps:
1. urate + NADH + H+ + dioxygen => (S)-5-hydroxyisourate + NAD+ + H2O (EC 1.14.13.113; RXN-11186)
   enzyme: FAD-dependent urate hydroxylase, encoded by Ah2U00470, Ah7G28380
2. (S)-5-hydroxyisourate + H2O => (S)-2-oxo-4-hydroxy-4-carboxy-5-ureidoimidazoline + H+ (EC 3.5.2.17; 3.5.2.17-RXN)
   enzyme: 5-hydroxyisourate hydrolase, encoded by Ah8G24540
3. H+ + (S)-2-oxo-4-hydroxy-4-carboxy-5-ureidoimidazoline => (S)-(+)-allantoin + CO2 (EC 4.1.1.97; RXN-6201)
   enzyme: 5-hydroxy-2-oxo-4-ureido-2,5-dihydro-1H imidazole-5-carboxylate decarboxylase, encoded by Ah8G24540

Genes (3): Ah2U00470, Ah7G28380, Ah8G24540
